Lipoprotein biosynthesis (diacylglyceryl transfer) in Allobrachymonas denitrificans DSM 15123

Class: Protein modification. Proteins placed by automatic annotation (unreviewed entries).

Member: phosphatidylglycerol--prolipoprotein diacylglyceryl transferase (EC 2.5.1.145). Genes: lgt (SAMN02745977_01470, A0A1H8HAE7)
  L-cysteinyl-[prolipoprotein] + a 1,2-diacyl-sn-glycero-3-phospho-(1'-sn-glycerol) = an S-1,2-diacyl-sn-glyceryl-L-cysteinyl-[prolipoprotein] + sn-glycerol 1-phosphate + H(+) [RHEA:56712]
